Organism: Homo sapiens

Components:
MYLIP (E3 ubiquitin-protein ligase MYLIP, UniProt Q8WY64)
IVNS1ABP (Influenza virus NS1A-binding protein, UniProt Q9Y6Y0)

hu.MAP: huMAP3_08767.1
Evidence: machine learning method evidence used in automatic assertion (ECO:0008004)

Complex: Predicted complex IVNS1ABP-MYLIP
Complex Portal accession: CPX-14978